Pathway: Lysine biosynthesis - Tepidanaerobacter acetatoxydans Re1
KEGG pathway tae00300
Organism: Tepidanaerobacter acetatoxydans Re1 (Prokaryotes > Bacteria > Clostridia > Tepidanaerobacter)
Genes are placed on KEGG's reference pathway by orthology. The organism may not use every step.
Class: Metabolism > Amino acid metabolism

[Lysine biosynthesis, DAP dehydrogenase pathway, aspartate => lysine (module M00526, complete in this genome)]
1) L-Aspartate => 4-Phospho-L-aspartate. ATP + L-Aspartate <=> ADP + 4-Phospho-L-aspartate (R00480, EC 2.7.2.4). Catalysed by aspartate kinase: TepiRe1_2138.
2) 4-Phospho-L-aspartate => L-Aspartate 4-semialdehyde. L-Aspartate 4-semialdehyde + Orthophosphate + NADP+ <=> 4-Phospho-L-aspartate + NADPH + H+ (R02291, EC 1.2.1.11). Catalysed by aspartate-semialdehyde dehydrogenase: asd (TepiRe1_2137), asd (TepiRe1_2139).
3) L-Aspartate 4-semialdehyde => (2S,4S)-4-Hydroxy-2,3,4,5-tetrahydrodipicolinate. L-Aspartate 4-semialdehyde + Pyruvate <=> (2S,4S)-4-Hydroxy-2,3,4,5-tetrahydrodipicolinate + H2O (R10147, EC 4.3.3.7). Catalysed by 4-hydroxy-tetrahydrodipicolinate synthase: dapA (TepiRe1_0018), dapA (TepiRe1_1943), TepiRe1_1948, TepiRe1_2743.
4) (2S,4S)-4-Hydroxy-2,3,4,5-tetrahydrodipicolinate => 2,3,4,5-Tetrahydrodipicolinate. 2,3,4,5-Tetrahydrodipicolinate + NAD+ + H2O <=> (2S,4S)-4-Hydroxy-2,3,4,5-tetrahydrodipicolinate + NADH + H+ (R04198, EC 1.17.1.8). Catalysed by 4-hydroxy-tetrahydrodipicolinate reductase: dapB (TepiRe1_1182). Alternatively: 2,3,4,5-Tetrahydrodipicolinate + NADP+ + H2O <=> (2S,4S)-4-Hydroxy-2,3,4,5-tetrahydrodipicolinate + NADPH + H+ (R04199, EC 1.17.1.8). Catalysed by 4-hydroxy-tetrahydrodipicolinate reductase: dapB.
5) 2,3,4,5-Tetrahydrodipicolinate => L-2-Amino-6-oxoheptanedioate. L-2-Amino-6-oxoheptanedioate <=> 2,3,4,5-Tetrahydrodipicolinate + H2O (R04336). Non-enzymatic.
6) L-2-Amino-6-oxoheptanedioate <=> meso-2,6-Diaminoheptanedioate. meso-2,6-Diaminoheptanedioate + NADP+ + H2O <=> L-2-Amino-6-oxoheptanedioate + Ammonia + NADPH + H+ (R02755, EC 1.4.1.16). Catalysed by diaminopimelate dehydrogenase: ddh (TepiRe1_0380), ddh (TepiRe1_2158).
7) meso-2,6-Diaminoheptanedioate => L-Lysine. meso-2,6-Diaminoheptanedioate <=> L-Lysine + CO2 (R00451, EC 4.1.1.20). Catalysed by diaminopimelate decarboxylase: lysA (TepiRe1_1479).

[Further reactions]
N-Succinyl-LL-2,6-diaminoheptanedioate => LL-2,6-Diaminoheptanedioate. N-Succinyl-LL-2,6-diaminoheptanedioate + H2O <=> Succinate + LL-2,6-Diaminoheptanedioate (R02734, EC 3.5.1.18). Catalysed by succinyl-diaminopimelate desuccinylase: TepiRe1_0492, ytjP (TepiRe1_0666), TepiRe1_2415.
meso-2,6-Diaminoheptanedioate => UDP-N-acetylmuramoyl-L-alanyl-gamma-D-glutamyl-meso-2,6-diaminopimelate. ATP + UDP-N-acetylmuramoyl-L-alanyl-D-glutamate + meso-2,6-Diaminoheptanedioate <=> ADP + Orthophosphate + UDP-N-acetylmuramoyl-L-alanyl-gamma-D-glutamyl-meso-2,6-diaminopimelate (R02788, EC 6.3.2.13). Catalysed by UDP-N-acetylmuramoyl-L-alanyl-D-glutamate--2,6-diaminopimelate ligase: murE (TepiRe1_1236).
UDP-N-acetylmuramoyl-L-alanyl-gamma-D-glutamyl-meso-2,6-diaminopimelate => UDP-N-acetylmuramoyl-L-alanyl-D-glutamyl-6-carboxy-L-lysyl-D-alanyl-D-alanine. ATP + UDP-N-acetylmuramoyl-L-alanyl-gamma-D-glutamyl-meso-2,6-diaminopimelate + D-Alanyl-D-alanine <=> ADP + Orthophosphate + UDP-N-acetylmuramoyl-L-alanyl-D-glutamyl-6-carboxy-L-lysyl-D-alanyl-D-alanine (R04617, EC 6.3.2.10). Catalysed by UDP-N-acetylmuramoyl-tripeptide--D-alanyl-D-alanine ligase: TepiRe1_1237.
L-Homoserine <=> L-Aspartate 4-semialdehyde. L-Homoserine + NAD+ <=> L-Aspartate 4-semialdehyde + NADH + H+ (R01773, EC 1.1.1.3). Catalysed by homoserine dehydrogenase: hom (TepiRe1_1602).
L-Homoserine <=> L-Aspartate 4-semialdehyde. L-Homoserine + NADP+ <=> L-Aspartate 4-semialdehyde + NADPH + H+ (R01775, EC 1.1.1.3). Catalysed by homoserine dehydrogenase: hom.

[Compounds on the reference map, across all species]
Acetyl-CoA; 2-Oxoglutarate; L-Lysine; L-Aspartate; L-Homoserine; 2-Oxoadipate; L-Aspartate 4-semialdehyde; N6-(L-1,3-Dicarboxypropyl)-L-lysine; LL-2,6-Diaminoheptanedioate; meso-2,6-Diaminoheptanedioate; L-2-Aminoadipate; (R)-2-Hydroxybutane-1,2,4-tricarboxylate; 4-Phospho-L-aspartate; L-2-Amino-6-oxoheptanedioate; 2,3,4,5-Tetrahydrodipicolinate; (Z)-But-1-ene-1,2,4-tricarboxylate; L-2-Aminoadipate 6-semialdehyde; N6-Acetyl-LL-2,6-diaminoheptanedioate; N-Succinyl-LL-2,6-diaminoheptanedioate; N-Succinyl-2-L-amino-6-oxoheptanedioate; UDP-N-acetylmuramoyl-L-alanyl-gamma-D-glutamyl-meso-2,6-diaminopimelate; UDP-N-acetylmuramoyl-L-alanyl-D-glutamyl-6-carboxy-L-lysyl-D-alanyl-D-alanine; alpha-Aminoadipoyl-S-acyl enzyme; N-Acetyl-L-2-amino-6-oxopimelate; L-2-Aminoadipate adenylate; Homoisocitrate; L-Pyrrolysine; LysW-gamma-L-alpha-aminoadipate; LysW-gamma-L-alpha-aminoadipyl 6-phosphate; LysW-gamma-L-alpha-aminoadipate 6-semialdehyde; LysW-gamma-L-lysine; (2S,4S)-4-Hydroxy-2,3,4,5-tetrahydrodipicolinate; (2R,3R)-3-Methylornithine; (2R,3R)-3-Methylornithinyl-N6-lysine; (2R,3R)-3-Methylglutamyl-5-semialdehyde-N6-lysine

[Modules complete in this genome]
Lysine biosynthesis, DAP dehydrogenase pathway, aspartate => lysine (M00526)

[Related pathways]
Glycolysis / Gluconeogenesis; Citrate cycle (TCA cycle); Alanine, aspartate and glutamate metabolism; Glycine, serine and threonine metabolism; Lysine degradation; Peptidoglycan biosynthesis; Pyruvate metabolism
